Organism: Thiocystis violascens DSM 198. Proteins placed by automatic annotation (unreviewed entries).

Member: acyl phosphate:glycerol-3-phosphate acyltransferase (EC 2.3.1.275). Genes: plsY (Thivi_4078, I3YFY3)
  an acyl phosphate + sn-glycerol 3-phosphate = a 1-acyl-sn-glycero-3-phosphate + phosphate [RHEA:34075]
Member: phosphate acyltransferase (EC 2.3.1.274). Genes: plsX (Thivi_0015, I3Y539)
  a fatty acyl-[ACP] + phosphate = an acyl phosphate + holo-[ACP] [RHEA:42292]

Pathway: phospholipid metabolism (lipid metabolism) in Thiocystis violascens DSM 198.
